Coenzyme metabolism > tetrapyrrol biosynthesis > protoporphyrin IX formation
Aquilegia oxysepala, MapMan bin assignment (PLAZA 5.0)

Identifier: 7.12.4
Parent bin: Coenzyme metabolism > tetrapyrrol biosynthesis
Child terms with annotated genes: Coenzyme metabolism > tetrapyrrol biosynthesis > protoporphyrin IX formation > uroporphyrinogen III decarboxylase (2); Coenzyme metabolism > tetrapyrrol biosynthesis > protoporphyrin IX formation > coproporphyrinogen III oxidase activities (2); Coenzyme metabolism > tetrapyrrol biosynthesis > protoporphyrin IX formation > protoporphyrinogen IX oxidase (1)

Coenzyme metabolism > tetrapyrrol biosynthesis > protoporphyrin IX formation > uroporphyrinogen III decarboxylase (2):
Aqoxy2G00740, Aqoxy5G04048

Coenzyme metabolism > tetrapyrrol biosynthesis > protoporphyrin IX formation > coproporphyrinogen III oxidase activities (2):
Aqoxy1G01372, Aqoxy5G03584

Coenzyme metabolism > tetrapyrrol biosynthesis > protoporphyrin IX formation > protoporphyrinogen IX oxidase (1):
Aqoxy5G02854
